Organism: Vicia faba var. faba

Inferred computationally, by protein orthology, from the curated rice pathway; names of forms and residue numbers follow that pathway's proteins.

Steps in order:

Step 1: Serine O-acetyltransferase
Equation: L-Ser + Ac-CoA => OAcSer + CoA-SH
Takes place in: cytosol
Catalysed by: Serine O-acetyltransferase, L-serine O-acetyltransferase activity (EC 2.3.1.30)
Where:
  L-Ser = L-serine zwitterion
  Ac-CoA = acetyl-CoA(4-)
  OAcSer = O-acetyl-L-serine
  CoA-SH = coenzyme A(4-)
  Serine O-acetyltransferase = any of Vfaba.Hedin2.R1.4g047200, Vfaba.Hedin2.R1.1g350320, Homologues of serine acetyltransferase protein (LOC_OS03G08660.1)
  Homologues of serine acetyltransferase protein (LOC_OS03G08660.1) = any of Vfaba.Hedin2.R1.Ung070120, Vfaba.Hedin2.R1.1g280080, Vfaba.Hedin2.R1.1g280040
Next: step 2

Step 2: Cysteine synthase
Equation: OAcSer + H2S => L-Cys + CH3COO-
Takes place in: cytosol
Catalysed by: Vfaba.Hedin2.R1.Ung110520, cysteine synthase activity (EC 2.5.1.47)
Where:
  H2S = hydrosulfide
  L-Cys = L-cysteine zwitterion
  CH3COO- = acetic acid

Genes (6): Vfaba.Hedin2.R1.1g280040, Vfaba.Hedin2.R1.1g280080, Vfaba.Hedin2.R1.1g350320, Vfaba.Hedin2.R1.4g047200, Vfaba.Hedin2.R1.Ung070120, Vfaba.Hedin2.R1.Ung110520

Pathway: Cysteine biosynthesis I
Plant Reactome R-VFA-1119331; GO: L-cysteine biosynthetic process (GO:0019344)

Parent pathway: Amino acid biosynthesis